Organism: Theobroma cacao
Source: PlantRegMap
Method: promoter scan with the factor's binding motif, no further support

Genes with the motif in their promoter (393):
Thecc1EG004030, Thecc1EG004504, Thecc1EG037686, Thecc1EG045056, Thecc1EG034889, Thecc1EG031619, Thecc1EG015431, Thecc1EG006318, Thecc1EG006657, Thecc1EG000663, Thecc1EG023563, Thecc1EG031893, Thecc1EG019599, Thecc1EG042259, Thecc1EG025560, Thecc1EG041652, Thecc1EG036399, Thecc1EG004890, Thecc1EG030338, Thecc1EG000706, Thecc1EG034641, Thecc1EG042258, Thecc1EG026355, Thecc1EG006067, Thecc1EG019022,
Thecc1EG021559, Thecc1EG005152, Thecc1EG009512, Thecc1EG041248, Thecc1EG006951, Thecc1EG021448, Thecc1EG033437, Thecc1EG011583, Thecc1EG042154, Thecc1EG029042, Thecc1EG029023, Thecc1EG018479, Thecc1EG044419, Thecc1EG008184, Thecc1EG037786, Thecc1EG021454, Thecc1EG015820, Thecc1EG041878, Thecc1EG032000, Thecc1EG030485, Thecc1EG028701, Thecc1EG008601, Thecc1EG004816, Thecc1EG016449, Thecc1EG019774,
Thecc1EG006699, Thecc1EG008343, Thecc1EG022253, Thecc1EG008631, Thecc1EG018386, Thecc1EG042178, Thecc1EG021585, Thecc1EG034269, Thecc1EG030034, Thecc1EG020032, Thecc1EG029916, Thecc1EG003126, Thecc1EG034207, Thecc1EG011357, Thecc1EG044392, Thecc1EG030833, Thecc1EG034201, Thecc1EG031732, Thecc1EG032053, Thecc1EG017166, Thecc1EG035660, Thecc1EG009619, Thecc1EG042042, Thecc1EG015002, Thecc1EG009162,
Thecc1EG019067, Thecc1EG022546, Thecc1EG033846, Thecc1EG045701, Thecc1EG003265, Thecc1EG037915, Thecc1EG034050, Thecc1EG032238, Thecc1EG010298, Thecc1EG006378, Thecc1EG047055, Thecc1EG001793, Thecc1EG007461, Thecc1EG007786, Thecc1EG016447, Thecc1EG007812, Thecc1EG035173, Thecc1EG004643, Thecc1EG022198, Thecc1EG018225, Thecc1EG038574, Thecc1EG019204, Thecc1EG032249, Thecc1EG011573, Thecc1EG002254,
Thecc1EG011389, Thecc1EG034618, Thecc1EG011431, Thecc1EG012028, Thecc1EG046926, Thecc1EG000782, Thecc1EG002654, Thecc1EG017685, Thecc1EG011155, Thecc1EG030078, Thecc1EG016500, Thecc1EG000442, Thecc1EG007153, Thecc1EG010281, Thecc1EG011886, Thecc1EG014612, Thecc1EG039990, Thecc1EG045887, Thecc1EG004878, Thecc1EG034037, Thecc1EG008074, Thecc1EG041806, Thecc1EG019668, Thecc1EG014782, Thecc1EG029574,
Thecc1EG038006, Thecc1EG029199, Thecc1EG015765, Thecc1EG014343, Thecc1EG028359, Thecc1EG002029, Thecc1EG031647, Thecc1EG014254, Thecc1EG035658, Thecc1EG044299, Thecc1EG011908, Thecc1EG022493, Thecc1EG006488, Thecc1EG044268, Thecc1EG020682, Thecc1EG016366, Thecc1EG022844, Thecc1EG034004, Thecc1EG046671, Thecc1EG034892, Thecc1EG005892, Thecc1EG020632, Thecc1EG037799, Thecc1EG009775, Thecc1EG001506,
Thecc1EG014567, Thecc1EG020936, Thecc1EG034049, Thecc1EG020328, Thecc1EG030425, Thecc1EG029937, Thecc1EG001647, Thecc1EG005243, Thecc1EG000783, Thecc1EG043884, Thecc1EG027570, Thecc1EG020734, Thecc1EG041781, Thecc1EG031622, Thecc1EG040741, Thecc1EG000732, Thecc1EG014164, Thecc1EG027101, Thecc1EG033837, Thecc1EG031805, Thecc1EG001873, Thecc1EG022924, Thecc1EG012757, Thecc1EG013493, Thecc1EG047015,
Thecc1EG038069, Thecc1EG014883, Thecc1EG037278, Thecc1EG016389, Thecc1EG008075, Thecc1EG029592, Thecc1EG006484, Thecc1EG037203, Thecc1EG020731, Thecc1EG010351, Thecc1EG035160, Thecc1EG004430, Thecc1EG035043, Thecc1EG000357, Thecc1EG026601, Thecc1EG012030, Thecc1EG024740, Thecc1EG026929, Thecc1EG042286, Thecc1EG025143, Thecc1EG016674, Thecc1EG011909, Thecc1EG007118, Thecc1EG030076, Thecc1EG011572,
Thecc1EG001186, Thecc1EG018595, Thecc1EG034368, Thecc1EG046989, Thecc1EG006066, Thecc1EG017926, Thecc1EG042514, Thecc1EG028595, Thecc1EG002749, Thecc1EG034284, Thecc1EG045104, Thecc1EG022872, Thecc1EG031332, Thecc1EG000680, Thecc1EG006830, Thecc1EG042287, Thecc1EG004595, Thecc1EG034883, Thecc1EG011174, Thecc1EG029541, Thecc1EG020303, Thecc1EG010372, Thecc1EG035350, Thecc1EG024161, Thecc1EG037326,
Thecc1EG034878, Thecc1EG044888, Thecc1EG042518, Thecc1EG030327, Thecc1EG022017, Thecc1EG034891, Thecc1EG006313, Thecc1EG015929, Thecc1EG016347, Thecc1EG034463, Thecc1EG037654, Thecc1EG001457, Thecc1EG014753, Thecc1EG028393, Thecc1EG014009, Thecc1EG002393, Thecc1EG006435, Thecc1EG022141, Thecc1EG033882, Thecc1EG027643, Thecc1EG003536, Thecc1EG029371, Thecc1EG026855, Thecc1EG034273, Thecc1EG022873,
Thecc1EG031576, Thecc1EG001103, Thecc1EG030832, Thecc1EG002123, Thecc1EG010127, Thecc1EG012339, Thecc1EG021971, Thecc1EG028138, Thecc1EG041515, Thecc1EG016348, Thecc1EG046918, Thecc1EG030318, Thecc1EG032331, Thecc1EG018658, Thecc1EG020732, Thecc1EG009580, Thecc1EG031762, Thecc1EG009574, Thecc1EG010749, Thecc1EG004355, Thecc1EG020019, Thecc1EG007705, Thecc1EG005077, Thecc1EG027952, Thecc1EG030649,
Thecc1EG004482, Thecc1EG043836, Thecc1EG021847, Thecc1EG032170, Thecc1EG021725, Thecc1EG041554, Thecc1EG016040, Thecc1EG021273, Thecc1EG015562, Thecc1EG034248, Thecc1EG007879, Thecc1EG045592, Thecc1EG011552, Thecc1EG033272, Thecc1EG046676, Thecc1EG042129, Thecc1EG005530, Thecc1EG000452, Thecc1EG024242, Thecc1EG034670, Thecc1EG010402, Thecc1EG042988, Thecc1EG026700, Thecc1EG015870, Thecc1EG042087,
Thecc1EG042694, Thecc1EG010128, Thecc1EG024016, Thecc1EG028702, Thecc1EG032366, Thecc1EG015364, Thecc1EG001334, Thecc1EG047063, Thecc1EG014985, Thecc1EG020017, Thecc1EG030567, Thecc1EG015169, Thecc1EG030893, Thecc1EG030469, Thecc1EG022491, Thecc1EG000097, Thecc1EG034486, Thecc1EG039890, Thecc1EG007309, Thecc1EG016856, Thecc1EG024637, Thecc1EG014908, Thecc1EG015757, Thecc1EG039163, Thecc1EG035237,
Thecc1EG021130, Thecc1EG040810, Thecc1EG001776, Thecc1EG022859, Thecc1EG039855, Thecc1EG006101, Thecc1EG040310, Thecc1EG040311, Thecc1EG029993, Thecc1EG035293, Thecc1EG015233, Thecc1EG020007, Thecc1EG008120, Thecc1EG021970, Thecc1EG042770, Thecc1EG005192, Thecc1EG019429, Thecc1EG000593, Thecc1EG033827, Thecc1EG021611, Thecc1EG028369, Thecc1EG010596, Thecc1EG027375, Thecc1EG030811, Thecc1EG005606,
Thecc1EG038487, Thecc1EG013275, Thecc1EG031793, Thecc1EG016664, Thecc1EG028903, Thecc1EG017868, Thecc1EG042430, Thecc1EG042027, Thecc1EG000601, Thecc1EG043967, Thecc1EG031781, Thecc1EG001646, Thecc1EG017140, Thecc1EG007135, Thecc1EG026904, Thecc1EG019810, Thecc1EG042277, Thecc1EG021110, Thecc1EG037707, Thecc1EG046810, Thecc1EG027452, Thecc1EG001554, Thecc1EG043659, Thecc1EG020031, Thecc1EG041220,
Thecc1EG030805, Thecc1EG041729, Thecc1EG011337, Thecc1EG029726, Thecc1EG044624, Thecc1EG003991, Thecc1EG009063, Thecc1EG004047, Thecc1EG031305, Thecc1EG042713, Thecc1EG034243, Thecc1EG023846, Thecc1EG033102, Thecc1EG007169, Thecc1EG027304, Thecc1EG021804, Thecc1EG005640, Thecc1EG006414

Regulon: Thecc1EG000844 targets
